Organism: Thryothorus ludovicianus. Proteins placed by automatic annotation (unreviewed entries).

Sub-pathway: L-cysteine from L-homocysteine and L-serine
Step 1 of 2: cystathionine beta-synthase (EC 4.2.1.22). Genes: Cbs_3 (THRLUD_R07959, A0A7K7Z0M0)
  L-homocysteine + L-serine = L,L-cystathionine + H2O [RHEA:10112]

Pathway: L-cysteine biosynthesis (amino-acid biosynthesis) in Thryothorus ludovicianus.
